EMBL GEMs Pseudonocardia dioxanivorans CB1190: 4 hydroxyphenylacetate catabolism
Organism: Pseudonocardia dioxanivorans CB1190
6 reactions and 6 genes.
The model file names no subsystems; reactions are grouped by the subsystem or pathway that their identifiers have in BiGG, VMH, KEGG or MetaCyc, so a group may be only a fragment of its pathway.

- FADH2 + O2 + 4-Hydroxyphenylacetate → FAD + H2O + 3-4-Dihydroxyphenylacetate in the cytosol. 4 hydroxyphenylacetate 3 monooxygenase FADH2 (EC 1.14.14.9), encoded by WP_013678066.1.
- O2 + 3-4-Dihydroxyphenylacetate → H+ + 2-Hydroxy-5-carboxymethylmuconate-Semialdehyde in the cytosol. 3 4 dihydroxyphenylacetate 2 3 dioxygenase (EC 1.13.11.15), no gene assigned.
- H+ + NADH + O2 + 4-Hydroxyphenylacetate → H2O + NAD+ + 3-4-Dihydroxyphenylacetate in the cytosol. 4 hydroxyphenylacetate 3 monooxygenase nadh (EC 1.14.14.9), encoded by WP_013674370.1 or WP_013678066.1 or (WP_013678066.1 and WP_041760271.1).
- H+ + 5-Carboxy-2-oxohept-3-enedioate → CO2 + 2-Hydroxyhepta-2-4-dienedioate in the cytosol. 5 carboxy 2 oxohept 3 enedioate decarboxylation, encoded by WP_013678126.1.
- H2O + 2-Hydroxyhepta-2-4-dienedioate → 4-Hydroxy-2-ketopimelate in the cytosol. 2hh24dd hydratase, encoded by WP_013676369.1.
- 4-Hydroxy-2-ketopimelate → Pyruvate + Succinic semialdehyde in the cytosol. 4h2kpi Lyase (EC 4.1.2.52), encoded by WP_013675246.1.

Genes: WP_013676369.1, WP_013675246.1, WP_013678066.1, WP_013674370.1, WP_041760271.1, WP_013678126.1